UDP-N-acetyl-alpha-D-glucosamine biosynthesis in Salinisphaera orenii subsp. orenii MK-B5

Class: Nucleotide-sugar biosynthesis. Proteins placed by automatic annotation (unreviewed entries).

Sub-pathway: UDP-N-acetyl-alpha-D-glucosamine from N-acetyl-alpha-D-glucosamine 1-phosphate
Step 1 of 1: UDP-N-acetylglucosamine diphosphorylase (EC 2.7.7.23); glucosamine-1-phosphate N-acetyltransferase (EC 2.3.1.157). Genes: glmU (SAOR_09665, A0A423PMR6)
  N-acetyl-alpha-D-glucosamine 1-phosphate + UTP + H(+) = UDP-N-acetyl-alpha-D-glucosamine + diphosphate [RHEA:13509]
  alpha-D-glucosamine 1-phosphate + acetyl-CoA = N-acetyl-alpha-D-glucosamine 1-phosphate + CoA + H(+) [RHEA:13725]
